A KEGG organism pathway
Organism: Clostridium perfringens ATCC 13124 (Prokaryotes > Bacteria > Clostridia > Clostridium)
Projected from a reference pathway through KEGG orthologs, so not all of it need apply to this organism.

## Interactions and regulation (reference wiring, genes placed by orthology)
* Key: -> activation, -| inhibition, => induced expression, =| repressed expression, --- binding, -+- dissociation, ..> indirect effect, -/- lost interaction, ... state change.
* CPF_1308 [ynjE] is linked to iscS/CPF_1667 [iscS] (relation type not given)

## Genes
* CPF_1667: aminotransferase, class V [K04487; EC 2.8.1.7]
* iscS (CPF_2039): cysteine desulfurase [K04487; EC 2.8.1.7]
* trmU (CPF_2037): tRNA (5-methylaminomethyl-2-thiouridylate)-methyltransferase [K00566; EC 2.8.1.13]
* moaA (CPF_2045): molybdenum cofactor biosynthesis protein [K03639; EC 4.1.99.22]
* CPF_1308: thiosulfate sulfurtransferase homolog [K21028; EC 2.8.1.11]
* moaC (CPF_2340): molybdenum cofactor biosynthesis protein [K03637; EC 4.6.1.17]

The pathway described above: Sulfur relay system - Clostridium perfringens ATCC 13124
KEGG pathway cpf04122
Class: Genetic Information Processing > Folding, sorting and degradation

Ubiquitin and ubiquitin-like proteins (Ubls) are signalling messengers that control many cellular functions, such as cell proliferation, apoptosis, and DNA repair. It is suggested that Ub-protein modification evolved from prokaryotic sulfurtransfer systems. Molybdenum cofactor (Moco) and thiamin are sulfur-containing cofactors whose biosynthesis includes a key sulfur transfer step that uses unique sulfur carrier proteins, MoaD and ThiS. Ubiquitin, MoaD, and ThiS are all structurally related proteins whose C-termini are activated through adenylation by homologous E1-like enzymes. s2T biosynthesis may share similar chemistry with Moco and thiamin synthesis. In Saccharomyces cerevisiae, Urm1 and Uba4 function as part of a ubl protein conjugation system, though they have sequence homology to bacterial sulfur-transfer enzymes and the ability to function in sulfur transfer.
